D-glycero-D-manno-heptose 7-phosphate biosynthesis in Mariprofundus erugo

Class: Carbohydrate biosynthesis. Proteins placed by automatic annotation (unreviewed entries).

Sub-pathway: D-glycero-alpha-D-manno-heptose 7-phosphate and D-glycero-beta-D-manno-heptose 7-phosphate from sedoheptulose 7-phosphate
Step 1 of 1: D-sedoheptulose-7-phosphate isomerase (EC 5.3.1.28). Genes: gmhA (FEF65_00400, A0A5R9GWN0)
  2 D-sedoheptulose 7-phosphate = D-glycero-alpha-D-manno-heptose 7-phosphate + D-glycero-beta-D-manno-heptose 7-phosphate [RHEA:27489]
